Organism: Fusarium denticulatum. Proteins placed by automatic annotation (unreviewed entries).

Sub-pathway: 2-oxobutanoate from L-threonine
Step 1 of 1: threonine ammonia-lyase (EC 4.3.1.19). Genes: FDENT_4600 (A0A8H5UEA2)
  L-threonine = 2-oxobutanoate + NH4(+) [RHEA:22108]

Sub-pathway: L-isoleucine from 2-oxobutanoate
Step 1 of 4: acetolactate synthase (EC 2.2.1.6). Genes: FDENT_12712 (A0A8H5T9D1)
  2 pyruvate + H(+) = (2S)-2-acetolactate + CO2 [RHEA:25249]
Step 2 of 4: ketol-acid reductoisomerase (NADP(+)) (EC 1.1.1.86); ketol-acid reductoisomerase [NAD(P)(+)] (EC 1.1.1.383). Genes: FDENT_8987 (A0A8H5TX92)
  (2R)-2,3-dihydroxy-3-methylbutanoate + NADP(+) = (2S)-2-acetolactate + NADPH + H(+) [RHEA:22068]
  (2R,3R)-2,3-dihydroxy-3-methylpentanoate + NADP(+) = (S)-2-ethyl-2-hydroxy-3-oxobutanoate + NADPH + H(+) [RHEA:13493]
Step 3 of 4: dihydroxy-acid dehydratase (EC 4.2.1.9). Genes: FDENT_2117 (A0A8H5XGN7)
  (2R)-2,3-dihydroxy-3-methylbutanoate = 3-methyl-2-oxobutanoate + H2O [RHEA:24809]
  (2R,3R)-2,3-dihydroxy-3-methylpentanoate = (S)-3-methyl-2-oxopentanoate + H2O [RHEA:27694]
Step 3 of 4: dihydroxy-acid dehydratase (EC 4.2.1.9). Genes: FDENT_6151 (A0A8H5X3A5)
  (2R,3R)-2,3-dihydroxy-3-methylpentanoate = (S)-3-methyl-2-oxopentanoate + H2O [RHEA:27694]
  (2R)-2,3-dihydroxy-3-methylbutanoate = 3-methyl-2-oxobutanoate + H2O [RHEA:24809]

Not placed at a step:
Other members. Genes: FDENT_10605 (A0A8H5TJF1)

Pathway: L-isoleucine biosynthesis (amino-acid biosynthesis) in Fusarium denticulatum.
